A KEGG organism pathway
Organism: Bartonella machadoae (Prokaryotes > Bacteria > Alphaproteobacteria > Bartonella)
Projected from a reference pathway through KEGG orthologs, so not all of it need apply to this organism.

Reactions:
  D-Fructose 1,6-bisphosphate => D-Fructose 6-phosphate. D-Fructose 1,6-bisphosphate + H2O <=> D-Fructose 6-phosphate + Orthophosphate (R00762, EC 3.1.3.11). Catalysed by fructose-1,6-bisphosphatase II / sedoheptulose-1,7-bisphosphatase: glpX (LNM86_05070).
  D-Fructose 1,6-bisphosphate <=> D-Glyceraldehyde 3-phosphate. D-Fructose 1,6-bisphosphate <=> Glycerone phosphate + D-Glyceraldehyde 3-phosphate (R01068, EC 4.1.2.13). Catalysed by fructose-bisphosphate aldolase, class I: LNM86_10775.
  D-Glyceraldehyde 3-phosphate <=> Glycerone phosphate (R01015, EC 5.3.1.1). Catalysed by triosephosphate isomerase (TIM): tpiA (LNM86_02075).
  D-Fructose 1-phosphate <=> Glycerone phosphate + D-Glyceraldehyde (R02568, EC 4.1.2.13). Catalysed by fructose-bisphosphate aldolase, class I: LNM86_10775.
  D-Mannose => D-Mannose 6-phosphate. Protein N(pi)-phospho-L-histidine + D-Mannose <=> Protein histidine + D-Mannose 6-phosphate (R02630, EC 2.7.1.191). Catalysed by mannose PTS system EIIA component: LNM86_12420.

Name of this pathway: Fructose and mannose metabolism - Bartonella machadoae
KEGG pathway bmac00051
Class: Metabolism > Carbohydrate metabolism
